Pathway: Ubiquinone and other terpenoid-quinone biosynthesis - Dyella caseinilytica
KEGG pathway dcs00130
Organism: Dyella caseinilytica (Prokaryotes > Bacteria > other Gammaproteobacteria > Dyella)
Projected from a reference pathway through KEGG orthologs, so not all of it need apply to this organism.
Class: Metabolism > Metabolism of cofactors and vitamins

Ubiquinone biosynthesis, prokaryotes, chorismate (+ polyprenyl-PP) => ubiquinol (module M00117, partly present)
1) Chorismate <=> 4-Hydroxybenzoate. 4-Hydroxybenzoate + Pyruvate <=> Chorismate (R01302, EC 4.1.3.40). Catalysed by chorismate lyase / 3-hydroxybenzoate synthase: ISN74_19060.
2) 4-Hydroxybenzoate + all-trans-Polyprenyl diphosphate => 4-Hydroxy-3-polyprenylbenzoate. all-trans-Polyprenyl diphosphate + 4-Hydroxybenzoate <=> 4-Hydroxy-3-polyprenylbenzoate + Diphosphate (R05000, EC 2.5.1.39). Catalysed by 4-hydroxybenzoate polyprenyltransferase: ubiA (ISN74_00750).
3) 4-Hydroxy-3-polyprenylbenzoate => 2-Polyprenylphenol. Reaction R04985. No gene is listed for this step.
4) 2-Polyprenylphenol => 2-Polyprenyl-6-hydroxyphenol. 2-Polyprenylphenol + NADPH + H+ + Oxygen <=> 2-Polyprenyl-6-hydroxyphenol + NADP+ + H2O (R08768, EC 1.14.13.240). Catalysed by 2-polyprenylphenol 6-hydroxylase: ISN74_02505.
5) 2-Polyprenyl-6-hydroxyphenol => 2-Polyprenyl-6-methoxyphenol. 2-Polyprenyl-6-hydroxyphenol + S-Adenosyl-L-methionine <=> 2-Polyprenyl-6-methoxyphenol + S-Adenosyl-L-homocysteine (R08769, EC 2.1.1.222). Catalysed by 2-polyprenyl-6-hydroxyphenyl methylase / 3-demethylubiquinone-9 3-methyltransferase: ubiG (ISN74_04810).
6) 2-Polyprenyl-6-methoxyphenol => 2-Methoxy-6-all-trans-polyprenyl-1,4-benzoquinol. 2-Polyprenyl-6-methoxyphenol + Oxygen <=> 2-Methoxy-6-all-trans-polyprenyl-1,4-benzoquinol + H2O (R12658, EC 1.14.13.-). Catalysed by 2-octaprenyl-6-methoxyphenol hydroxylase: ubiH (ISN74_02500).
7) 2-Methoxy-6-all-trans-polyprenyl-1,4-benzoquinol => 5-Methoxy-2-methyl-3-(all-trans-polyprenyl)benzene-1,4-diol. S-Adenosyl-L-methionine + 2-Methoxy-6-all-trans-polyprenyl-1,4-benzoquinol <=> S-Adenosyl-L-homocysteine + 5-Methoxy-2-methyl-3-(all-trans-polyprenyl)benzene-1,4-diol (R09737, EC 2.1.1.201). Catalysed by demethylmenaquinone methyltransferase / 2-methoxy-6-polyprenyl-1,4-benzoquinol methylase: ubiE (ISN74_00905).
8) 5-Methoxy-2-methyl-3-(all-trans-polyprenyl)benzene-1,4-diol => 3-Demethylubiquinol. 5-Methoxy-2-methyl-3-(all-trans-polyprenyl)benzene-1,4-diol + Reduced acceptor + Oxygen <=> 3-Demethylubiquinol + Acceptor + H2O (R12067, EC 1.14.99.60). Catalysed by 3-demethoxyubiquinol 3-hydroxylase: coq7 (ISN74_15890).
9) 3-Demethylubiquinol => Ubiquinol. S-Adenosyl-L-methionine + 3-Demethylubiquinol <=> S-Adenosyl-L-homocysteine + Ubiquinol (R12657, EC 2.1.1.64). Catalysed by 2-polyprenyl-6-hydroxyphenyl methylase / 3-demethylubiquinone-9 3-methyltransferase: ubiG.

Further reactions
* 1,4-Dihydroxy-2-naphthoyl-CoA => 1,4-Dihydroxy-2-naphthoate. 1,4-Dihydroxy-2-naphthoyl-CoA + H2O <=> 1,4-Dihydroxy-2-naphthoate + CoA (R07262, EC 3.1.2.28). Catalysed by 1,4-dihydroxy-2-naphthoyl-CoA hydrolase: ISN74_01535.
* Demethylmenaquinol => Menaquinol. Demethylmenaquinol + S-Adenosyl-L-methionine <=> Menaquinol + S-Adenosyl-L-homocysteine (R09736, EC 2.1.1.163). Catalysed by demethylmenaquinone methyltransferase / 2-methoxy-6-polyprenyl-1,4-benzoquinol methylase: ubiE.
* Phylloquinone => Phylloquinol. Phylloquinone + NADH + H+ <=> Phylloquinol + NAD+ (R03816, EC 1.6.5.2). Catalysed by NAD(P)H dehydrogenase (quinone): wrbA (ISN74_14615); NAD(P)H dehydrogenase (quinone): ISN74_16465.
* Links 2-Polyprenyl-3-methyl-6-methoxy-1,4-benzoquinone and 2-Polyprenyl-3-methyl-5-hydroxy-6-methoxy-1,4-benzoquinone. 2-Polyprenyl-3-methyl-6-methoxy-1,4-benzoquinone + Reduced acceptor + Oxygen <=> 2-Polyprenyl-3-methyl-5-hydroxy-6-methoxy-1,4-benzoquinone + Acceptor + H2O (R08775, EC 1.14.13.-). Catalysed by 3-demethoxyubiquinol 3-hydroxylase: coq7.
* Menaquinone => Menaquinol. Menaquinone + H+ + NADH <=> Menaquinol + NAD+ (R02964, EC 1.6.5.2). Catalysed by NAD(P)H dehydrogenase (quinone): wrbA; NAD(P)H dehydrogenase (quinone): ISN74_16465.
* 3-(4-Hydroxyphenyl)pyruvate => Homogentisate. 3-(4-Hydroxyphenyl)pyruvate + Oxygen <=> Homogentisate + CO2 (R02521, EC 1.13.11.27). Catalysed by 4-hydroxyphenylpyruvate dioxygenase: hppD (ISN74_16085).
* 2-Polyprenyl-6-methoxyphenol + Oxygen <=> 2-Polyprenyl-6-methoxy-1,4-benzoquinone + H2O (R08773, EC 1.14.13.-). Catalysed by 2-octaprenyl-6-methoxyphenol hydroxylase: ubiH.
* 2-Polyprenyl-6-methoxy-1,4-benzoquinone + S-Adenosyl-L-methionine <=> 2-Polyprenyl-3-methyl-6-methoxy-1,4-benzoquinone + S-Adenosyl-L-homocysteine (R08774). Catalysed by demethylmenaquinone methyltransferase / 2-methoxy-6-polyprenyl-1,4-benzoquinol methylase: ubiE.
